# External stimuli response > toxic compounds > arsenic > vacuolar sequestration

Organism: Aquilegia oxysepala
Source: MapMan bin assignment (PLAZA 5.0)

External stimuli response > toxic compounds > arsenic > vacuolar sequestration > glutathione S-conjugate transporter (2):
Aqoxy1G03773, Aqoxy4G00021

Identifier: 26.7.2.4
Parent bin: External stimuli response > toxic compounds > arsenic
Child terms with annotated genes: External stimuli response > toxic compounds > arsenic > vacuolar sequestration > glutathione S-conjugate transporter (2)
